Pathway: Valine, leucine and isoleucine degradation - Vibrio diabolicus
KEGG pathway vdb00280
Organism: Vibrio diabolicus (Prokaryotes > Bacteria > other Gammaproteobacteria > Vibrio)
Projected from a reference pathway through KEGG orthologs, so not all of it need apply to this organism.
Class: Metabolism > Amino acid metabolism

Leucine degradation, leucine => acetoacetate + acetyl-CoA (module M00036, partly present):
(1) L-Leucine <=> 4-Methyl-2-oxopentanoate. L-Leucine + 2-Oxoglutarate <=> 4-Methyl-2-oxopentanoate + L-Glutamate (R01090, EC 2.6.1.42). Catalysed by branched-chain amino acid aminotransferase: AL552_24620.
(2) 4-Methyl-2-oxopentanoate + Enzyme N6-(lipoyl)lysine => [Dihydrolipoyllysine-residue (2-methylpropanoyl)transferase] S-(3-methylbutanoyl)dihydrolipoyllysine. 4-Methyl-2-oxopentanoate + Thiamin diphosphate <=> 3-Methyl-1-hydroxybutyl-ThPP + CO2 (R07601, EC 1.2.4.4). Catalysed by 2-oxoisovalerate dehydrogenase E1 component subunit alpha: pdhA (AL552_08065); 2-oxoisovalerate dehydrogenase E1 component subunit beta: AL552_08070. Then: 3-Methyl-1-hydroxybutyl-ThPP + Enzyme N6-(lipoyl)lysine <=> [Dihydrolipoyllysine-residue (2-methylpropanoyl)transferase] S-(3-methylbutanoyl)dihydrolipoyllysine + Thiamin diphosphate (R07602, EC 1.2.4.4). Catalysed by 2-oxoisovalerate dehydrogenase E1 component subunit alpha: pdhA; 2-oxoisovalerate dehydrogenase E1 component subunit beta: AL552_08070.
(3) [Dihydrolipoyllysine-residue (2-methylpropanoyl)transferase] S-(3-methylbutanoyl)dihydrolipoyllysine => 3-Methylbutanoyl-CoA + Enzyme N6-(dihydrolipoyl)lysine. Reaction R04097. No gene is listed for this step.
(4) Enzyme N6-(dihydrolipoyl)lysine => Enzyme N6-(lipoyl)lysine. Enzyme N6-(dihydrolipoyl)lysine + NAD+ <=> Enzyme N6-(lipoyl)lysine + NADH + H+ (R07618, EC 1.8.1.4). Catalysed by dihydrolipoyl dehydrogenase: lpdA (AL552_21225), AL552_22615.
(5) From the product of step 3: 3-Methylbutanoyl-CoA => 3-Methylcrotonyl-CoA. 3-Methylbutanoyl-CoA + FAD <=> 3-Methylcrotonyl-CoA + FADH2 (R04095, EC 1.3.8.4). Catalysed by isovaleryl-CoA dehydrogenase: AL552_00100, AL552_05985.
(6) 3-Methylcrotonyl-CoA => 3-Methylglutaconyl-CoA. ATP + 3-Methylcrotonyl-CoA + HCO3- <=> ADP + Orthophosphate + 3-Methylglutaconyl-CoA (R04138, EC 6.4.1.4). Catalysed by 3-methylcrotonyl-CoA carboxylase alpha subunit: AL552_05970; 3-methylcrotonyl-CoA carboxylase beta subunit: AL552_00105, AL552_05980.
(7) 3-Methylglutaconyl-CoA <=> (S)-3-Hydroxy-3-methylglutaryl-CoA. (S)-3-Hydroxy-3-methylglutaryl-CoA <=> 3-Methylglutaconyl-CoA + H2O (R02085, EC 4.2.1.18). Catalysed by methylglutaconyl-CoA hydratase: AL552_00110, AL552_05975.
(8) (S)-3-Hydroxy-3-methylglutaryl-CoA => Acetoacetate. (S)-3-Hydroxy-3-methylglutaryl-CoA <=> Acetyl-CoA + Acetoacetate (R01360, EC 4.1.3.4). Catalysed by hydroxymethylglutaryl-CoA lyase: AL552_00115, AL552_05965.

Further reactions:
- 3-Methyl-2-oxobutanoic acid + Thiamin diphosphate => 2-Methyl-1-hydroxypropyl-ThPP. 3-Methyl-2-oxobutanoic acid + Thiamin diphosphate <=> 2-Methyl-1-hydroxypropyl-ThPP + CO2 (R07599, EC 1.2.4.4). Catalysed by 2-oxoisovalerate dehydrogenase E1 component subunit alpha: pdhA; 2-oxoisovalerate dehydrogenase E1 component subunit beta: AL552_08070.
- 2-Methyl-1-hydroxypropyl-ThPP + Enzyme N6-(lipoyl)lysine <=> [Dihydrolipoyllysine-residue (2-methylpropanoyl)transferase] S-(2-methylpropanoyl)dihydrolipoyllysine + Thiamin diphosphate (R07600, EC 1.2.4.4). Catalysed by 2-oxoisovalerate dehydrogenase E1 component subunit alpha: pdhA; 2-oxoisovalerate dehydrogenase E1 component subunit beta: AL552_08070.
- (S)-3-Methyl-2-oxopentanoic acid + Thiamin diphosphate => 2-Methyl-1-hydroxybutyl-ThPP. (S)-3-Methyl-2-oxopentanoic acid + Thiamin diphosphate <=> 2-Methyl-1-hydroxybutyl-ThPP + CO2 (R07603, EC 1.2.4.4). Catalysed by 2-oxoisovalerate dehydrogenase E1 component subunit alpha: pdhA; 2-oxoisovalerate dehydrogenase E1 component subunit beta: AL552_08070.
- Enzyme N6-(lipoyl)lysine + 2-Methyl-1-hydroxybutyl-ThPP => [Dihydrolipoyllysine-residue (2-methylpropanoyl)transferase] S-(2-methylbutanoyl)dihydrolipoyllysine + Thiamin diphosphate. 2-Methyl-1-hydroxybutyl-ThPP + Enzyme N6-(lipoyl)lysine <=> [Dihydrolipoyllysine-residue (2-methylpropanoyl)transferase] S-(2-methylbutanoyl)dihydrolipoyllysine + Thiamin diphosphate (R07604, EC 1.2.4.4). Catalysed by 2-oxoisovalerate dehydrogenase E1 component subunit alpha: pdhA; 2-oxoisovalerate dehydrogenase E1 component subunit beta: AL552_08070.
- 2-Methylbut-2-enoyl-CoA => (2S,3S)-3-Hydroxy-2-methylbutanoyl-CoA. (2S,3S)-3-Hydroxy-2-methylbutanoyl-CoA <=> 2-Methylbut-2-enoyl-CoA + H2O (R04204, EC 4.2.1.17). Catalysed by 3-hydroxyacyl-CoA dehydrogenase / enoyl-CoA hydratase / 3-hydroxybutyryl-CoA epimerase: AL552_19620; 3-hydroxyacyl-CoA dehydrogenase / enoyl-CoA hydratase / 3-hydroxybutyryl-CoA epimerase / enoyl-CoA isomerase: fadB (AL552_24270).
- (2S,3S)-3-Hydroxy-2-methylbutanoyl-CoA <=> 2-Methylacetoacetyl-CoA. (2S,3S)-3-Hydroxy-2-methylbutanoyl-CoA + NAD+ <=> 2-Methylacetoacetyl-CoA + NADH + H+ (R04203, EC 1.1.1.35). Catalysed by 3-hydroxyacyl-CoA dehydrogenase / enoyl-CoA hydratase / 3-hydroxybutyryl-CoA epimerase: AL552_19620; 3-hydroxyacyl-CoA dehydrogenase / enoyl-CoA hydratase / 3-hydroxybutyryl-CoA epimerase / enoyl-CoA isomerase: fadB.
- 2-Methylacetoacetyl-CoA => Propanoyl-CoA + Acetyl-CoA. Propanoyl-CoA + Acetyl-CoA <=> CoA + 2-Methylacetoacetyl-CoA (R00927, EC 2.3.1.16). Catalysed by acetyl-CoA acyltransferase: fadI (AL552_19625), fadA (AL552_24275).
- Acetyl-CoA <=> Acetoacetyl-CoA. 2 Acetyl-CoA <=> CoA + Acetoacetyl-CoA (R00238, EC 2.3.1.16, 2.3.1.9). Catalysed by acetyl-CoA C-acetyltransferase: AL552_00090, AL552_05395, AL552_05995; acetyl-CoA acyltransferase: fadI, fadA.
- 2-Methylprop-2-enoyl-CoA => (S)-3-Hydroxyisobutyryl-CoA. 2-Methylprop-2-enoyl-CoA + H2O <=> (S)-3-Hydroxyisobutyryl-CoA (R04224, EC 4.2.1.17). Catalysed by 3-hydroxyacyl-CoA dehydrogenase / enoyl-CoA hydratase / 3-hydroxybutyryl-CoA epimerase: AL552_19620; 3-hydroxyacyl-CoA dehydrogenase / enoyl-CoA hydratase / 3-hydroxybutyryl-CoA epimerase / enoyl-CoA isomerase: fadB.
- (S)-3-Hydroxyisobutyrate <=> (S)-Methylmalonate semialdehyde. (S)-3-Hydroxyisobutyrate + NAD+ <=> (S)-Methylmalonate semialdehyde + NADH + H+ (R05066, EC 1.1.1.31). Catalysed by 3-hydroxyisobutyrate dehydrogenase: mmsB (AL552_00065), mmsB (AL552_06020).
- (S)-Methylmalonate semialdehyde => Methylmalonate. (S)-Methylmalonate semialdehyde + NAD+ + H2O <=> Methylmalonate + NADH + H+ (R03869, EC 1.2.1.3). Catalysed by aldehyde dehydrogenase (NAD+): AL552_01520.
- 3-Methylcrotonyl-CoA <=> 3-Hydroxyisovaleryl-CoA. 3-Hydroxyisovaleryl-CoA <=> 3-Methylcrotonyl-CoA + H2O (R04137, EC 4.2.1.17). Catalysed by 3-hydroxyacyl-CoA dehydrogenase / enoyl-CoA hydratase / 3-hydroxybutyryl-CoA epimerase: AL552_19620; 3-hydroxyacyl-CoA dehydrogenase / enoyl-CoA hydratase / 3-hydroxybutyryl-CoA epimerase / enoyl-CoA isomerase: fadB.
- Acetoacetate => Acetoacetyl-CoA. ATP + Acetoacetate + CoA <=> AMP + Diphosphate + Acetoacetyl-CoA (R01357, EC 6.2.1.16). Catalysed by acetoacetyl-CoA synthetase: AL552_00565, AL552_05805.
- L-Valine <=> 3-Methyl-2-oxobutanoic acid. L-Valine + 2-Oxoglutarate <=> 3-Methyl-2-oxobutanoic acid + L-Glutamate (R01214, EC 2.6.1.42). Catalysed by branched-chain amino acid aminotransferase: AL552_24620.
- 2-Methyl-3-oxopropanoate => Propanoyl-CoA. 2-Methyl-3-oxopropanoate + CoA + NAD+ <=> Propanoyl-CoA + CO2 + NADH + H+ (R00922, EC 1.2.1.27). Catalysed by malonate-semialdehyde dehydrogenase (acetylating) / methylmalonate-semialdehyde dehydrogenase: mmsA (AL552_00085), mmsA (AL552_06000).
- L-Isoleucine <=> (S)-3-Methyl-2-oxopentanoic acid. L-Isoleucine + 2-Oxoglutarate <=> (S)-3-Methyl-2-oxopentanoic acid + L-Glutamate (R02199, EC 2.6.1.42). Catalysed by branched-chain amino acid aminotransferase: AL552_24620.

Compounds on the reference map, across all species:
Acetyl-CoA; Thiamin diphosphate; Succinyl-CoA; Propanoyl-CoA; L-Leucine; 3-Methyl-2-oxobutanoic acid; Acetoacetate; L-Valine; 4-Methyl-2-oxopentanoate; Acetoacetyl-CoA; 2-Methyl-3-oxopropanoate; (S)-3-Hydroxy-3-methylglutaryl-CoA; L-Isoleucine; 2-Methylpropanoyl-CoA; (S)-3-Methyl-2-oxopentanoic acid; (S)-Methylmalonyl-CoA; (R)-3-Amino-2-methylpropanoate; (R)-Methylmalonyl-CoA; Methylmalonate; 3-Methylbutanoyl-CoA; 3-Methylcrotonyl-CoA; 3-Methylglutaconyl-CoA; L-3-Aminoisobutanoate; 2-Methylacetoacetyl-CoA; 2-Methylbut-2-enoyl-CoA; 2-Methylprop-2-enoyl-CoA; (2S,3S)-3-Hydroxy-2-methylbutanoyl-CoA; Branched chain fatty acid; 3-Hydroxyisovaleryl-CoA; (S)-3-Hydroxyisobutyryl-CoA; (S)-3-Hydroxyisobutyrate; (S)-Methylmalonate semialdehyde; Enzyme N6-(lipoyl)lysine; Enzyme N6-(dihydrolipoyl)lysine; 3-Methyl-1-hydroxybutyl-ThPP; [Dihydrolipoyllysine-residue (2-methylpropanoyl)transferase] S-(3-methylbutanoyl)dihydrolipoyllysine; 2-Methyl-1-hydroxypropyl-ThPP; [Dihydrolipoyllysine-residue (2-methylpropanoyl)transferase] S-(2-methylpropanoyl)dihydrolipoyllysine; 2-Methyl-1-hydroxybutyl-ThPP; [Dihydrolipoyllysine-residue (2-methylpropanoyl)transferase] S-(2-methylbutanoyl)dihydrolipoyllysine; (S)-2-Methylbutanoyl-CoA; 3-Hydroxyisovalerate

Related pathways:
- Citrate cycle (TCA cycle); Pyrimidine metabolism; Valine, leucine and isoleucine biosynthesis; Propanoate metabolism; Terpenoid backbone biosynthesis
